LPS lipid A biosynthesis in Mitsuokella multacida DSM 20544

Class: Bacterial outer membrane biogenesis. Proteins placed by automatic annotation (unreviewed entries).

Member: glucosamine-1-phosphate N-acetyltransferase (EC 2.3.1.157); UDP-N-acetylglucosamine diphosphorylase (EC 2.7.7.23). Genes: glmU (MITSMUL_05188, C9KPN0)
  alpha-D-glucosamine 1-phosphate + acetyl-CoA = N-acetyl-alpha-D-glucosamine 1-phosphate + CoA + H(+) [RHEA:13725]
  N-acetyl-alpha-D-glucosamine 1-phosphate + UTP + H(+) = UDP-N-acetyl-alpha-D-glucosamine + diphosphate [RHEA:13509]
Member: UDP-3-O-(3-hydroxymyristoyl)glucosamine N-acyltransferase (EC 2.3.1.191). Genes: lpxD (MITSMUL_04370, C9KMD4)
  a UDP-3-O-[(3R)-3-hydroxyacyl]-alpha-D-glucosamine + a (3R)-hydroxyacyl-[ACP] = a UDP-2-N,3-O-bis[(3R)-3-hydroxyacyl]-alpha-D-glucosamine + holo-[ACP] + H(+) [RHEA:53836]
